# Os01g0382400
Organism: Oryza sativa Japonica Group

Receptors in cell-cell communication lists:
1. C7J258: listed by PlantPhoneDB; from orthologs
2. Os03g0758300: listed by PlantPhoneDB; from orthologs
3. Os05g0524500: listed by PlantPhoneDB; from orthologs
4. PDX11 (Probable pyridoxal 5'-phosphate synthase subunit PDX1.1): listed by PlantPhoneDB; from orthologs
5. PDX12 (Probable pyridoxal 5'-phosphate synthase subunit PDX1.2): listed by PlantPhoneDB; from orthologs
6. Q0DGL3: listed by PlantPhoneDB; from orthologs
7. Q0DGL5: listed by PlantPhoneDB; from orthologs
8. Q5ZCA6: listed by PlantPhoneDB; from orthologs
9. Q65X93: listed by PlantPhoneDB; from orthologs
10. Q65X94: listed by PlantPhoneDB; from orthologs
11. Q65X95: listed by PlantPhoneDB; from orthologs
12. Q67TV6: listed by PlantPhoneDB; from orthologs
13. Q67UW6: listed by PlantPhoneDB; from orthologs
14. Q9AUV9: listed by PlantPhoneDB; from orthologs